Organism: Mobiluncus holmesii ATCC 35242. Proteins placed by automatic annotation (unreviewed entries).

Sub-pathway: L-proline from L-glutamate 5-semialdehyde
Step 1 of 1: pyrroline-5-carboxylate reductase (EC 1.5.1.2). Genes: proC (HMPREF0576_0935, E6M3V2)
  L-proline + NAD(+) = (S)-1-pyrroline-5-carboxylate + NADH + 2 H(+) [RHEA:14105]
  L-proline + NADP(+) = (S)-1-pyrroline-5-carboxylate + NADPH + 2 H(+) [RHEA:14109]

Pathway: L-proline biosynthesis (amino-acid biosynthesis) in Mobiluncus holmesii ATCC 35242.
